Organism: Amphritea balenae. Proteins placed by automatic annotation (unreviewed entries).

Sub-pathway: AMP from IMP
Step 1 of 2: adenylosuccinate synthase (EC 6.3.4.4). Genes: purA (EHS89_09760, A0A3P1SUD4)
  IMP + L-aspartate + GTP = N(6)-(1,2-dicarboxyethyl)-AMP + GDP + phosphate + 2 H(+) [RHEA:15753]
Step 2 of 2: adenylosuccinate lyase (EC 4.3.2.2). Genes: EHS89_15050 (A0A3P1SLL9)
  (2S)-2-[5-amino-1-(5-phospho-beta-D-ribosyl)imidazole-4-carboxamido]succinate = 5-amino-1-(5-phospho-beta-D-ribosyl)imidazole-4-carboxamide + fumarate [RHEA:23920]
  N(6)-(1,2-dicarboxyethyl)-AMP = fumarate + AMP [RHEA:16853]

Pathway: AMP biosynthesis via de novo pathway (purine metabolism) in Amphritea balenae.
